Pathway: Benzoate degradation - Staphylococcus xylosus SMQ-121
KEGG pathway sxl00362
Organism: Staphylococcus xylosus SMQ-121 (Prokaryotes > Bacteria > Bacilli > Staphylococcus)
The steps and any description are KEGG's general ones. This genome's genes are matched to them by orthology.
Class: Metabolism > Xenobiotics biodegradation and metabolism

Reactions
  Catechol => 2-Hydroxymuconate semialdehyde. Catechol + Oxygen <=> 2-Hydroxymuconate semialdehyde (R00816, EC 1.13.11.2). Catalysed by catechol 2,3-dioxygenase: SXYLSMQ121_0405, SXYLSMQ121_1618.
  2-Hydroxymuconate <=> gamma-Oxalocrotonate (R03966, EC 5.3.2.6). Catalysed by 4-oxalocrotonate tautomerase: SXYLSMQ121_1429.
  3-Oxoadipyl-CoA => Succinyl-CoA + Acetyl-CoA. Succinyl-CoA + Acetyl-CoA <=> CoA + 3-Oxoadipyl-CoA (R00829, EC 2.3.1.16). Catalysed by acetyl-CoA acyltransferase: SXYLSMQ121_2477.
  3-Hydroxypimeloyl-CoA => 3-Oxopimeloyl-CoA. 3-Hydroxypimeloyl-CoA + NAD+ <=> 3-Oxopimeloyl-CoA + NADH + H+ (R05305, EC 1.1.1.35). Catalysed by 3-hydroxyacyl-CoA dehydrogenase: SXYLSMQ121_2478.
  3-Oxopimeloyl-CoA => Glutaryl-CoA. 3-Oxopimeloyl-CoA + CoA <=> Glutaryl-CoA + Acetyl-CoA (R05586, EC 2.3.1.16). Catalysed by acetyl-CoA acyltransferase: SXYLSMQ121_2477.
  Glutaryl-CoA => Crotonoyl-CoA. Glutaryl-CoA + Electron-transferring flavoprotein <=> Crotonoyl-CoA + Reduced electron-transferring flavoprotein + CO2 (R02488, EC 1.3.8.6). Catalysed by glutaryl-CoA dehydrogenase: SXYLSMQ121_2479.
  Acetoacetyl-CoA => Acetyl-CoA. 2 Acetyl-CoA <=> CoA + Acetoacetyl-CoA (R00238, EC 2.3.1.16, 2.3.1.9). Catalysed by acetyl-CoA C-acetyltransferase: SXYLSMQ121_0356, SXYLSMQ121_2124; acetyl-CoA acyltransferase: SXYLSMQ121_2477.
  3-Sulfocatechol => 2-Hydroxymuconate. 3-Sulfocatechol + Oxygen + H2O <=> 2-Hydroxymuconate + Sulfite (R07795, EC 1.13.11.2). Catalysed by catechol 2,3-dioxygenase: SXYLSMQ121_0405, SXYLSMQ121_1618.
